A KEGG organism pathway
Organism: Paenarthrobacter aurescens (Prokaryotes > Bacteria > Actinomycetota > Paenarthrobacter)
Derived from the reference map by orthology, which does not show that the pathway is active here.

Reaction sequence 1
Step 1: UDP => dUDP. dUDP + Thioredoxin disulfide + H2O <=> Thioredoxin + UDP (R02018, EC 1.17.4.1). Catalysed by ribonucleoside-diphosphate reductase alpha chain: AAur_2339; ribonucleoside-diphosphate reductase beta chain: AAur_2338.
Step 2: dUDP <=> dUTP. ATP + dUDP <=> ADP + dUTP (R02331, EC 2.7.4.6). Catalysed by nucleoside-diphosphate kinase: ndk (AAur_2371).
Step 3: dUTP => dUMP. dUTP + H2O <=> dUMP + Diphosphate (R02100, EC 3.6.1.23). Catalysed by dUTP diphosphatase: AAur_1782.
Step 4: dUMP => dTMP. dUMP + 5,10-Methylenetetrahydrofolate <=> Dihydrofolate + dTMP (R02101, EC 2.1.1.45). Catalysed by thymidylate synthase: thyA (AAur_2992).
Step 5: dTMP => dTDP. ATP + dTMP <=> ADP + dTDP (R02094, EC 2.7.4.9). Catalysed by dTMP kinase: tmk (AAur_0888), AAur_3476.
Step 6: dTDP <=> dTTP. ATP + dTDP <=> ADP + dTTP (R02093, EC 2.7.4.6). Catalysed by nucleoside-diphosphate kinase: ndk.

Reaction sequence 2
Step 1: UMP <=> UDP. ATP + UMP <=> ADP + UDP (R00158, EC 2.7.4.22). Catalysed by uridylate kinase: pyrH (AAur_1505).
Step 2: UDP <=> UTP. ATP + UDP <=> ADP + UTP (R00156, EC 2.7.4.6). Catalysed by nucleoside-diphosphate kinase: ndk.
Step 3: UTP => CTP. ATP + UTP + Ammonia <=> ADP + Orthophosphate + CTP (R00571, EC 6.3.4.2). Catalysed by CTP synthase: pyrG (AAur_1655). Alternatively: ATP + UTP + L-Glutamine + H2O <=> ADP + Orthophosphate + CTP + L-Glutamate (R00573, EC 6.3.4.2). Catalysed by CTP synthase: pyrG.
Step 4: CTP <=> CDP. ATP + CDP <=> ADP + CTP (R00570, EC 2.7.4.6). Catalysed by nucleoside-diphosphate kinase: ndk.

Reaction sequence 3
Step 1: ADP => dADP. dADP + Thioredoxin disulfide + H2O <=> Thioredoxin + ADP (R02017, EC 1.17.4.1). Catalysed by ribonucleoside-diphosphate reductase alpha chain: AAur_2339; ribonucleoside-diphosphate reductase beta chain: AAur_2338.
Step 2: dADP => dATP. ATP + dADP <=> ADP + dATP (R01137, EC 2.7.4.6). Catalysed by nucleoside-diphosphate kinase: ndk.
Step 3: New starting compound: GDP => dGDP. dGDP + Thioredoxin disulfide + H2O <=> GDP + Thioredoxin (R02019, EC 1.17.4.1). Catalysed by ribonucleoside-diphosphate reductase alpha chain: AAur_2339; ribonucleoside-diphosphate reductase beta chain: AAur_2338.
Step 4: dGDP => dGTP. ATP + dGDP <=> ADP + dGTP (R01857, EC 2.7.4.6). Catalysed by nucleoside-diphosphate kinase: ndk.
Step 5: New starting compound: CDP => dCDP. dCDP + Thioredoxin disulfide + H2O <=> Thioredoxin + CDP (R02024, EC 1.17.4.1). Catalysed by ribonucleoside-diphosphate reductase alpha chain: AAur_2339; ribonucleoside-diphosphate reductase beta chain: AAur_2338.
Step 6: dCDP <=> dCTP. ATP + dCDP <=> ADP + dCTP (R02326, EC 2.7.4.6). Catalysed by nucleoside-diphosphate kinase: ndk.
Step 7: New starting compound: UDP => dUDP. Reaction R02018 (AAur_2339, AAur_2338), as in step 1 of reaction sequence 1.
Step 8: dUDP <=> dUTP. Reaction R02331 (ndk), as in step 2 of reaction sequence 1.

Reaction sequence 4
Step 1: L-Glutamine => Carbamoyl phosphate. 2 ATP + L-Glutamine + HCO3- + H2O <=> 2 ADP + Orthophosphate + L-Glutamate + Carbamoyl phosphate (R00575, EC 6.3.5.5). Catalysed by carbamoyl-phosphate synthase large subunit: carB (AAur_2265); carbamoyl-phosphate synthase small subunit: carA (AAur_2266).
Step 2: Carbamoyl phosphate => N-Carbamoyl-L-aspartate. Carbamoyl phosphate + L-Aspartate <=> Orthophosphate + N-Carbamoyl-L-aspartate (R01397, EC 2.1.3.2). Catalysed by aspartate carbamoyltransferase catalytic subunit: pyrB (AAur_2269).
Step 3: N-Carbamoyl-L-aspartate <=> (S)-Dihydroorotate. (S)-Dihydroorotate + H2O <=> N-Carbamoyl-L-aspartate (R01993, EC 3.5.2.3). Catalysed by dihydroorotase: pyrC (AAur_2268).
Step 4: (S)-Dihydroorotate <=> Orotate. (S)-Dihydroorotate + Quinone <=> Orotate + Hydroquinone (R01868, EC 1.3.5.2). Catalysed by dihydroorotate dehydrogenase: pyrD (AAur_2219).
Step 5: Orotate + 5-Phospho-alpha-D-ribose 1-diphosphate <=> Orotidine 5'-phosphate. Orotidine 5'-phosphate + Diphosphate <=> Orotate + 5-Phospho-alpha-D-ribose 1-diphosphate (R01870, EC 2.4.2.10). Catalysed by orotate phosphoribosyltransferase: pyrE (AAur_0535).
Step 6: Orotidine 5'-phosphate => UMP. Orotidine 5'-phosphate <=> UMP + CO2 (R00965, EC 4.1.1.23). Catalysed by orotidine-5'-phosphate decarboxylase: pyrF (AAur_2264).

Further reactions
* 3-Ureidopropionate => beta-Alanine. 3-Ureidopropionate + H2O <=> beta-Alanine + CO2 + Ammonia (R00905, EC 3.5.1.6). Catalysed by beta-ureidopropionase: AAur_0343; beta-ureidopropionase / N-carbamoyl-L-amino-acid hydrolase: AAur_0749.
* (R)-3-Ureidoisobutyrate => (R)-3-Amino-2-methylpropanoate. (R)-3-Ureidoisobutyrate + H2O <=> (R)-3-Amino-2-methylpropanoate + CO2 + Ammonia (R04666, EC 3.5.1.6). Catalysed by beta-ureidopropionase: AAur_0343; beta-ureidopropionase / N-carbamoyl-L-amino-acid hydrolase: AAur_0749.
* 3-Oxopropanoate => 3-Hydroxypropanoate. 3-Hydroxypropanoate + NADP+ <=> 3-Oxopropanoate + NADPH + H+ (R09289, EC 1.1.1.-). Catalysed by 3-hydroxypropanoate dehydrogenase: AAur_0092.
* Uracil => UMP. UMP + Diphosphate <=> Uracil + 5-Phospho-alpha-D-ribose 1-diphosphate (R00966, EC 2.4.2.9). Catalysed by uracil phosphoribosyltransferase: upp (AAur_0795); pyrimidine operon attenuation protein / uracil phosphoribosyltransferase: pyrR (AAur_2270).
* UMP => Uridine. UMP + H2O <=> Uridine + Orthophosphate (R00963, EC 3.1.3.5). Catalysed by 5'-nucleotidase: AAur_0843, AAur_pTC10244; 5'-nucleotidase: AAur_0551.
* Uridine => UMP. ATP + Uridine <=> ADP + UMP (R00964, EC 2.7.1.48). Catalysed by uridine kinase: AAur_3502.
* Uridine => UMP. UTP + Uridine <=> UDP + UMP (R00967). Catalysed by uridine kinase: AAur_3502.
* Uridine => UMP. GTP + Uridine <=> GDP + UMP (R00968, EC 2.7.1.48). Catalysed by uridine kinase: AAur_3502.
* Uridine => UMP. ITP + Uridine <=> IDP + UMP (R00970). Catalysed by uridine kinase: AAur_3502.
* Uridine => Uracil. Uridine + H2O <=> Uracil + D-Ribose (R01080, EC 3.2.2.3). Catalysed by inosine/uridine nucleosidase: AAur_3646.
* Uridine => UMP. dGTP + Uridine <=> dGDP + UMP (R01880). Catalysed by uridine kinase: AAur_3502.
* Uridine => UMP. dTTP + Uridine <=> dTDP + UMP (R02097). Catalysed by uridine kinase: AAur_3502.
* Uridine => UMP. dCTP + Uridine <=> dCDP + UMP (R02327). Catalysed by uridine kinase: AAur_3502.
* Uridine => UMP. dUTP + Uridine <=> dUDP + UMP (R02332). Catalysed by uridine kinase: AAur_3502.
* dUMP => dUDP. ATP + dUMP <=> ADP + dUDP (R02098, EC 2.7.4.9). Catalysed by dTMP kinase: tmk, AAur_3476.
* dUMP => Deoxyuridine. dUMP + H2O <=> Deoxyuridine + Orthophosphate (R02102, EC 3.1.3.5). Catalysed by 5'-nucleotidase: AAur_0843, AAur_pTC10244; 5'-nucleotidase: AAur_0551.
* Deoxyuridine => dUMP. ATP + Deoxyuridine <=> ADP + dUMP (R02099, EC 2.7.1.21). Catalysed by thymidine kinase: tdk (AAur_1778).
* Deoxyuridine <=> Uracil. Deoxyuridine + Orthophosphate <=> Uracil + 2-Deoxy-D-ribose 1-phosphate (R02484, EC 2.4.2.4). Catalysed by thymidine phosphorylase: AAur_1258.
* dTMP => Thymidine. dTMP + H2O <=> Thymidine + Orthophosphate (R01569, EC 3.1.3.5). Catalysed by 5'-nucleotidase: AAur_0843, AAur_pTC10244; 5'-nucleotidase: AAur_0551.
* Thymidine => dTMP. ATP + Thymidine <=> ADP + dTMP (R01567, EC 2.7.1.21). Catalysed by thymidine kinase: tdk.
* Thymidine <=> Thymine + 2-Deoxy-D-ribose 1-phosphate. Thymidine + Orthophosphate <=> Thymine + 2-Deoxy-D-ribose 1-phosphate (R01570, EC 2.4.2.4). Catalysed by thymidine phosphorylase: AAur_1258.
* dTTP => dTMP. dTTP + H2O <=> dTMP + Diphosphate (R11323, EC 3.6.1.-). Catalysed by nucleoside triphosphate pyrophosphatase: maf (AAur_1411).
* UTP => UMP. UTP + H2O <=> UMP + Diphosphate (R00662, EC 3.6.1.-). Catalysed by nucleoside triphosphate pyrophosphatase: maf.
* CTP => CMP. CTP + H2O <=> CMP + Diphosphate (R00515, EC 3.6.1.-). Catalysed by nucleoside triphosphate pyrophosphatase: maf.
* Cytosine => Uracil. Cytosine + H2O <=> Uracil + Ammonia (R00974, EC 3.5.4.1). Catalysed by cytosine/creatinine deaminase: AAur_1110.
* Cytidine => CMP. ATP + Cytidine <=> ADP + CMP (R00513, EC 2.7.1.48). Catalysed by uridine kinase: AAur_3502.
* CMP => Cytidine. CMP + H2O <=> Cytidine + Orthophosphate (R00511, EC 3.1.3.5). Catalysed by 5'-nucleotidase: AAur_0843, AAur_pTC10244; 5'-nucleotidase: AAur_0551.
* Cytidine => CMP. UTP + Cytidine <=> UDP + CMP (R00516). Catalysed by uridine kinase: AAur_3502.
* CMP <=> CDP. ATP + CMP <=> ADP + CDP (R00512, EC 2.7.4.25). Catalysed by CMP/dCMP kinase: cmk (AAur_1674).
* dCMP => Deoxycytidine. dCMP + H2O <=> Deoxycytidine + Orthophosphate (R01664, EC 3.1.3.5). Catalysed by 5'-nucleotidase: AAur_0843, AAur_pTC10244; 5'-nucleotidase: AAur_0551.
* dCMP <=> dCDP. ATP + dCMP <=> ADP + dCDP (R01665, EC 2.7.4.25). Catalysed by CMP/dCMP kinase: cmk.
* 2'-Deoxy-5-hydroxymethylcytidine-5'-diphosphate => 2'-Deoxy-5-hydroxymethylcytidine-5'-triphosphate. 2'-Deoxy-5-hydroxymethylcytidine-5'-diphosphate + ATP <=> 2'-Deoxy-5-hydroxymethylcytidine-5'-triphosphate + ADP (R00139, EC 2.7.4.6). Catalysed by nucleoside-diphosphate kinase: ndk.
* Deoxycytidine => Deoxyuridine. Deoxycytidine + H2O <=> Deoxyuridine + Ammonia (R02485, EC 3.5.4.5). Catalysed by cytidine deaminase: cdd (AAur_1257).
* dCTP => dUTP. dCTP + H2O <=> dUTP + Ammonia (R02325, EC 3.5.4.13). Catalysed by dCTP deaminase: dcd (AAur_3686).
* Cytidine => CMP. GTP + Cytidine <=> GDP + CMP (R00517, EC 2.7.1.48). Catalysed by uridine kinase: AAur_3502.
* Cytidine => CMP. dATP + Cytidine <=> dADP + CMP (R01548). Catalysed by uridine kinase: AAur_3502.
* Cytidine => Uridine. Cytidine + H2O <=> Uridine + Ammonia (R01878, EC 3.5.4.5). Catalysed by cytidine deaminase: cdd.
* Cytidine => CMP. dGTP + Cytidine <=> dGDP + CMP (R02091). Catalysed by uridine kinase: AAur_3502.
* Cytidine => CMP. dCTP + Cytidine <=> dCDP + CMP (R02371). Catalysed by uridine kinase: AAur_3502.
* Cytidine => CMP. dUTP + Cytidine <=> dUDP + CMP (R02372). Catalysed by uridine kinase: AAur_3502.
* 5-Methylcytosine => Thymine. 5-Methylcytosine + H2O <=> Thymine + Ammonia (R01411, EC 3.5.4.1). Catalysed by cytosine/creatinine deaminase: AAur_1110.

Compounds on the reference map, across all species
UDP; DNA; RNA; CMP; CTP; L-Glutamine; UTP; Urea; beta-Alanine; UMP; Uracil; CDP; 5-Phospho-alpha-D-ribose 1-diphosphate; Carbamoyl phosphate; Thymine; Thymidine; 3-Oxopropanoate; dCMP; Orotate; Uridine; (S)-Dihydroorotate; dTDP; dTMP; dUMP; Cytosine; Malonate; 5,6-Dihydrouracil; N-Carbamoyl-L-aspartate; dCTP; dTTP; dUTP; Cytidine; Deoxyuridine; 2-Deoxy-D-ribose 1-phosphate; dCDP; Barbiturate; Deoxycytidine; 3',5'-Cyclic CMP; 3-Hydroxypropanoate; Orotidine 5'-phosphate; Pseudouridine 5'-phosphate; (R)-3-Amino-2-methylpropanoate; dUDP; 3'-UMP; Carbamate; Pseudouridine; Methylmalonate; 2',3'-Cyclic CMP; 2',3'-Cyclic UMP; 5-Methylcytosine; 3-Ureidopropionate; 5-Hydroxymethyldeoxycytidylate; 5-Methylbarbiturate; 3'-CMP; P1,P4-Bis(5'-uridyl) tetraphosphate; 2'-Deoxy-5-hydroxymethylcytidine-5'-diphosphate; 2'-Deoxy-5-hydroxymethylcytidine-5'-triphosphate; 3-Oxo-3-ureidopropanoate; (Z)-3-Ureidoacrylate peracid; (Z)-3-Peroxyaminoacrylate; Aminoacrylate; Ureidoacrylate; 3-Oxo-3-ureidoisobutyrate; (R)-5,6-Dihydrothymine; (R)-3-Ureidoisobutyrate; 3',5'-Cyclic UMP

Name of this pathway: Pyrimidine metabolism - Paenarthrobacter aurescens
KEGG pathway aau00240
Class: Metabolism > Nucleotide metabolism

Modules complete in this genome
* Pyrimidine ribonucleotide biosynthesis, UMP => UDP/UTP,CDP/CTP (M00052)
* Deoxyribonucleotide biosynthesis, ADP/GDP/CDP/UDP => dATP/dGTP/dCTP/dUTP (M00053)
* Pyrimidine deoxyribonucleotide biosynthesis, UDP => dTTP (M00938)

Related pathways
* Pentose phosphate pathway; Arginine biosynthesis; Alanine, aspartate and glutamate metabolism; Valine, leucine and isoleucine degradation; beta-Alanine metabolism
